A KEGG organism pathway
Organism: Deinococcus psychrotolerans (Prokaryotes > Bacteria > Deinococcota > Deinococcus)
Derived from the reference map by orthology, which does not show that the pathway is active here.

[Genes]
pfkA (EHF33_10030): 6-phosphofructokinase [K00850; EC 2.7.1.11]
ppk1 (EHF33_11230): polyphosphate kinase 1 [K00937; EC 2.7.4.1]
pnp (EHF33_00265): polyribonucleotide nucleotidyltransferase [K00962; EC 2.7.7.8]
EHF33_10080: phosphopyruvate hydratase [K01689; EC 4.2.1.11]
recQ (EHF33_06185): DNA helicase RecQ [K03654; EC 5.6.2.4]
dnaK (EHF33_13070): molecular chaperone DnaK [K04043]
groL (EHF33_01305): chaperonin GroEL [K04077; EC 5.6.1.7]
EHF33_10460: DEAD\/DEAH box helicase [K11927; EC 5.6.2.7]
rnr (EHF33_03055): ribonuclease R [K12573; EC 3.1.13.1]
rny (EHF33_05635): ribonucrease Y [K18682; EC 3.1.-.-]

This pathway is RNA degradation - Deinococcus psychrotolerans.
KEGG pathway dph03018
Class: Genetic Information Processing > Folding, sorting and degradation
